L-proline biosynthesis in Anopheles culicifacies

Class: Amino-acid biosynthesis. Proteins placed by automatic annotation (unreviewed entries).

Sub-pathway: L-glutamate 5-semialdehyde from L-glutamate
Step 2 of 2: glutamate-5-semialdehyde dehydrogenase (EC 1.2.1.41); glutamate 5-kinase (EC 2.7.2.11). Genes: ACUA014964 (A0A182MCJ1)
  L-glutamate 5-semialdehyde + phosphate + NADP(+) = L-glutamyl 5-phosphate + NADPH + H(+) [RHEA:19541]
  L-glutamate + ATP = L-glutamyl 5-phosphate + ADP [RHEA:14877]

Sub-pathway: L-glutamate 5-semialdehyde from L-ornithine
Step 1 of 1: ornithine aminotransferase (EC 2.6.1.13). Genes: ACUA015672 (A0A182MDK4)
  a 2-oxocarboxylate + L-ornithine = L-glutamate 5-semialdehyde + an L-alpha-amino acid [RHEA:13877]

Not placed at a step:
Other members. Genes: ACUA007588 (A0A182M255), ACUA013534 (A0A182MAJ4)
